Pathway: Valine, leucine and isoleucine biosynthesis - Pseudactinotalea sp. HY158
KEGG pathway psei00290
Organism: Pseudactinotalea sp. HY158 (Prokaryotes > Bacteria > Actinomycetota > Pseudactinotalea)
The steps and any description are KEGG's general ones. This genome's genes are matched to them by orthology.
Class: Metabolism > Amino acid metabolism

Valine/isoleucine biosynthesis, pyruvate => valine / 2-oxobutanoate => isoleucine (module M00019, complete in this genome):
1) Pyruvate => (S)-2-Acetolactate. (S)-2-Acetolactate + CO2 <=> 2 Pyruvate (R00226, EC 2.2.1.6). Catalysed by acetolactate synthase I/II/III large subunit: GCE65_05135, GCE65_08860; acetolactate synthase I/III small subunit: ilvN (GCE65_05140).
2) (S)-2-Acetolactate <=> 3-Hydroxy-3-methyl-2-oxobutanoic acid (R05071, EC 1.1.1.86). Catalysed by ketol-acid reductoisomerase: ilvC (GCE65_05145).
3) 3-Hydroxy-3-methyl-2-oxobutanoic acid <=> (R)-2,3-Dihydroxy-3-methylbutanoate. (R)-2,3-Dihydroxy-3-methylbutanoate + NADP+ <=> 3-Hydroxy-3-methyl-2-oxobutanoic acid + NADPH + H+ (R04440, EC 1.1.1.86). Catalysed by ketol-acid reductoisomerase: ilvC.
  Alternative to steps 2-3: (S)-2-Acetolactate => (R)-2,3-Dihydroxy-3-methylbutanoate. (R)-2,3-Dihydroxy-3-methylbutanoate + NADP+ <=> (S)-2-Acetolactate + NADPH + H+ (R04439, EC 1.1.1.86). Catalysed by ketol-acid reductoisomerase: ilvC.
4) (R)-2,3-Dihydroxy-3-methylbutanoate => 3-Methyl-2-oxobutanoic acid. (R)-2,3-Dihydroxy-3-methylbutanoate <=> 3-Methyl-2-oxobutanoic acid + H2O (R04441, EC 4.2.1.9). Catalysed by dihydroxy-acid dehydratase: ilvD (GCE65_05125).
5) 3-Methyl-2-oxobutanoic acid => L-Valine. L-Valine + 2-Oxoglutarate <=> 3-Methyl-2-oxobutanoic acid + L-Glutamate (R01214, EC 2.6.1.42). Catalysed by branched-chain amino acid aminotransferase: GCE65_05155, GCE65_07185.
6) New starting compound: 2-Oxobutanoate => (S)-2-Aceto-2-hydroxybutanoate. Pyruvate + 2-Oxobutanoate <=> (S)-2-Aceto-2-hydroxybutanoate + CO2 (R08648, EC 2.2.1.6). Catalysed by acetolactate synthase I/II/III large subunit: GCE65_05135, GCE65_08860; acetolactate synthase I/III small subunit: ilvN.
7) (S)-2-Aceto-2-hydroxybutanoate <=> (R)-3-Hydroxy-3-methyl-2-oxopentanoate (R05069, EC 1.1.1.86). Catalysed by ketol-acid reductoisomerase: ilvC.
8) (R)-3-Hydroxy-3-methyl-2-oxopentanoate <=> (R)-2,3-Dihydroxy-3-methylpentanoate. (R)-2,3-Dihydroxy-3-methylpentanoate + NADP+ <=> (R)-3-Hydroxy-3-methyl-2-oxopentanoate + NADPH + H+ (R05068, EC 1.1.1.86). Catalysed by ketol-acid reductoisomerase: ilvC.
9) (R)-2,3-Dihydroxy-3-methylpentanoate => (S)-3-Methyl-2-oxopentanoic acid. (R)-2,3-Dihydroxy-3-methylpentanoate <=> (S)-3-Methyl-2-oxopentanoic acid + H2O (R05070, EC 4.2.1.9). Catalysed by dihydroxy-acid dehydratase: ilvD.
10) (S)-3-Methyl-2-oxopentanoic acid => L-Isoleucine. L-Isoleucine + 2-Oxoglutarate <=> (S)-3-Methyl-2-oxopentanoic acid + L-Glutamate (R02199, EC 2.6.1.42). Catalysed by branched-chain amino acid aminotransferase: GCE65_05155, GCE65_07185.

Leucine biosynthesis, 2-oxoisovalerate => 2-oxoisocaproate (module M00432, complete in this genome):
1) 3-Methyl-2-oxobutanoic acid + Acetyl-CoA => alpha-Isopropylmalate. alpha-Isopropylmalate + CoA <=> Acetyl-CoA + 3-Methyl-2-oxobutanoic acid + H2O (R01213, EC 2.3.3.13). Catalysed by 2-isopropylmalate synthase: GCE65_05165, leuA (GCE65_08465).
2) alpha-Isopropylmalate <=> (2R,3S)-3-Isopropylmalate. alpha-Isopropylmalate <=> 2-Isopropylmaleate + H2O (R03968, EC 4.2.1.33). Catalysed by 3-isopropylmalate/(R)-2-methylmalate dehydratase large subunit: leuC (GCE65_05285); 3-isopropylmalate/(R)-2-methylmalate dehydratase small subunit: leuD (GCE65_05290). Then: (2R,3S)-3-Isopropylmalate <=> 2-Isopropylmaleate + H2O (R04001, EC 4.2.1.33). Catalysed by 3-isopropylmalate/(R)-2-methylmalate dehydratase large subunit: leuC; 3-isopropylmalate/(R)-2-methylmalate dehydratase small subunit: leuD.
3) (2R,3S)-3-Isopropylmalate => 4-Methyl-2-oxopentanoate. (2R,3S)-3-Isopropylmalate + NAD+ <=> (2S)-2-Isopropyl-3-oxosuccinate + NADH + H+ (R04426, EC 1.1.1.85). Catalysed by 3-isopropylmalate dehydrogenase: GCE65_05150. Then: 4-Methyl-2-oxopentanoate + CO2 <=> (2S)-2-Isopropyl-3-oxosuccinate (R01652). Non-enzymatic.

Isoleucine biosynthesis, pyruvate => 2-oxobutanoate (module M00535, partly present):
1) Pyruvate => (R)-2-Methylmalate. Reaction R07399. No gene is listed for this step.
2) (R)-2-Methylmalate => 2-Methylmaleate. (R)-2-Methylmalate <=> 2-Methylmaleate + H2O (R03896, EC 4.2.1.35). Catalysed by 3-isopropylmalate/(R)-2-methylmalate dehydratase large subunit: leuC; 3-isopropylmalate/(R)-2-methylmalate dehydratase small subunit: leuD.
3) 2-Methylmaleate => D-erythro-3-Methylmalate. 2-Methylmaleate + H2O <=> D-erythro-3-Methylmalate (R03898, EC 4.2.1.35). Catalysed by 3-isopropylmalate/(R)-2-methylmalate dehydratase large subunit: leuC; 3-isopropylmalate/(R)-2-methylmalate dehydratase small subunit: leuD.
4) D-erythro-3-Methylmalate => 2-Oxobutanoate. 2-Oxobutanoate + CO2 + NADH + H+ <=> D-erythro-3-Methylmalate + NAD+ (R00994, EC 1.1.1.85). Catalysed by 3-isopropylmalate dehydrogenase: GCE65_05150.

Further reactions:
  L-Threonine => 2-Oxobutanoate. L-Threonine <=> 2-Oxobutanoate + Ammonia (R00996, EC 4.3.1.19). Catalysed by threonine dehydratase: GCE65_01865, ilvA (GCE65_12915).
  3-Methyl-2-oxobutanoic acid <=> L-Valine. L-Valine + Pyruvate <=> 3-Methyl-2-oxobutanoic acid + L-Alanine (R01215, EC 2.6.1.66). Catalysed by alanine-synthesizing transaminase: GCE65_07690.
  L-Leucine <=> 4-Methyl-2-oxopentanoate. L-Leucine + 2-Oxoglutarate <=> 4-Methyl-2-oxopentanoate + L-Glutamate (R01090, EC 2.6.1.42). Catalysed by branched-chain amino acid aminotransferase: GCE65_05155, GCE65_07185.

Modules complete in this genome:
  Valine/isoleucine biosynthesis, pyruvate => valine / 2-oxobutanoate => isoleucine (M00019)
  Isoleucine biosynthesis, threonine => 2-oxobutanoate => isoleucine (M00570)
  Leucine biosynthesis, 2-oxoisovalerate => 2-oxoisocaproate (M00432)
